Prephenate biosynthesis in Laccaria amethystina LaAM-08-1

Class: Metabolic intermediate biosynthesis. Proteins placed by automatic annotation (unreviewed entries).

Sub-pathway: prephenate from chorismate
Step 1 of 1: chorismate mutase (EC 5.4.99.5). Genes: K443DRAFT_672804 (A0A0C9X6U5)
  chorismate = prephenate [RHEA:13897]
